AGORA2 Megamonas rupellensis DSM 19944: Biotin metabolism
Organism: Megamonas rupellensis DSM 19944
5 reactions and 6 genes.
Reactions are grouped by the subsystem they have in other AGORA2 strains.

reaction | equation | compartment | EC | gene rule | PMID
AOXSr: 8-amino-7-oxononanoate synthase | L-alanine + H+ + Pimeloyl-CoA ⇌ 8-Amino-7-oxononanoate + CO2 + CoA | cytoplasm | 2.3.1.47 | bioF | -
AMAOTr: adenosylmethionine-8-amino-7-oxononanoate transaminase | 8-Amino-7-oxononanoate + S-Adenosyl-L-methionine ⇌ S-Adenosyl-4-methylthio-2-oxobutanoate + 7,8-Diaminononanoate | cytoplasm | 2.6.1.62 | bioA | -
DBTS: dethiobiotin synthase | ATP + CO2 + 7,8-Diaminononanoate → ADP + Dethiobiotin + 3 H+ + phosphate | cytoplasm | 6.3.3.3 | bioD | -
BTS4: Biotin synthase | S-Adenosyl-L-methionine + Dethiobiotin + Sulfur → Biotin + 5-Deoxyadenosine + H+ + L-methionine | cytoplasm | 2.8.1.6 | bioB | -
BTNCLi: biotin-carboxyl-carrier-protein:carbon-dioxide ligase (ADP-forming) | Holocarboxylase (biotin covalent bound to Lys residue of apoC) + ATP + Bicarbonate → ADP + Carboxybiotin-carboxyl-carrier protein + H+ + phosphate | cytoplasm | - | F553_RS0110015 and unknown genes and F553_RS0108195 | -